Organism: Halomonas halmophila. Proteins placed by automatic annotation (unreviewed entries).

Member: D-glycero-beta-D-manno-heptose-7-phosphate kinase (EC 2.7.1.167); D-glycero-beta-D-manno-heptose 1-phosphate adenylyltransferase (EC 2.7.7.70). Genes: hldE (HHA01_16150, A0A4Y4F693)
  D-glycero-beta-D-manno-heptose 7-phosphate + ATP = D-glycero-beta-D-manno-heptose 1,7-bisphosphate + ADP + H(+) [RHEA:27473]
  D-glycero-beta-D-manno-heptose 1-phosphate + ATP + H(+) = ADP-D-glycero-beta-D-manno-heptose + diphosphate [RHEA:27465]
Member: lipid IVA 3-deoxy-D-manno-octulosonic acid transferase (EC 2.4.99.12). Genes: waaA (HHA01_16140, A0A4Y4EZM1)
  lipid IVA (E. coli) + CMP-3-deoxy-beta-D-manno-octulosonate = alpha-Kdo-(2->6)-lipid IVA (E. coli) + CMP + H(+) [RHEA:28066]
Member: 3-deoxy-D-manno-octulosonic acid kinase (EC 2.7.1.166). Genes: kdkA (HHA01_16170, A0A4Y4F4W5)
  an alpha-Kdo-(2->6)-lipid IVA + ATP = a 4-O-phospho-alpha-Kdo-(2->6)-lipid IVA + ADP + H(+) [RHEA:74271]

Pathway: LPS core biosynthesis (bacterial outer membrane biogenesis) in Halomonas halmophila.
